N(7)-methylguanine-tRNA biosynthesis in Terfezia boudieri ATCC MYA-4762

Class: tRNA modification. Proteins placed by automatic annotation (unreviewed entries).

Member: tRNA (guanine(46)-N(7))-methyltransferase (EC 2.1.1.33). Genes: TRM8 (L211DRAFT_817826, A0A3N4LZL6)
  guanosine(46) in tRNA + S-adenosyl-L-methionine = N(7)-methylguanosine(46) in tRNA + S-adenosyl-L-homocysteine [RHEA:42708]
Other members. Genes: L211DRAFT_852621 (A0A3N4LB64)
